Phytohormone action > auxin > perception and signal transduction > substrate adaptor of SCF ubiquitin ligase (TIR1/AFB)
Setaria italica, MapMan bin assignment (PLAZA 5.0)

Identifier: 11.2.2.1
Parent bin: Phytohormone action > auxin > perception and signal transduction

Genes assigned to this bin (5):
Seita.1G327500, Seita.3G037200, Seita.7G078300, Seita.8G132300, Seita.9G512800
